Protein homeostasis > ubiquitin-proteasome system > 26S proteasome > 20S core particle > alpha-type components > component alpha type-7
Helianthus annuus, MapMan bin assignment (PLAZA 5.0)

Identifier: 19.2.5.1.1.7
Parent bin: Protein homeostasis > ubiquitin-proteasome system > 26S proteasome > 20S core particle > alpha-type components

Genes assigned to this bin (2):
- HanXRQChr13g0406721
- HanXRQChr01g0009541
